AMP biosynthesis via salvage pathway in Streptomyces nodosus

Class: Purine metabolism. Proteins placed by automatic annotation (unreviewed entries).

Sub-pathway: AMP from ADP
Step 1 of 1: adenylate kinase (EC 2.7.4.3). Genes: adk (SNOD_19855, A0A0B5DEB5)
  AMP + ATP = 2 ADP [RHEA:12973]

Sub-pathway: AMP from adenine
Step 1 of 1: adenine phosphoribosyltransferase (EC 2.4.2.7). Genes: apt (SNOD_06755, A0A0B5DIF4)
  AMP + diphosphate = 5-phospho-alpha-D-ribose 1-diphosphate + adenine [RHEA:16609]
